IMP biosynthesis via de novo pathway in Oceanimonas doudoroffii

Class: Purine metabolism. Proteins placed by automatic annotation (unreviewed entries).

Sub-pathway: IMP from 5-formamido-1-(5-phospho-D-ribosyl)imidazole-4-carboxamide
Step 1 of 1: IMP cyclohydrolase (EC 3.5.4.10); phosphoribosylaminoimidazolecarboxamide formyltransferase (EC 2.1.2.3). Genes: purH (B6S08_07860, A0A233RJ26)
  IMP + H2O = 5-formamido-1-(5-phospho-D-ribosyl)imidazole-4-carboxamide [RHEA:18445]
  (6R)-10-formyltetrahydrofolate + 5-amino-1-(5-phospho-beta-D-ribosyl)imidazole-4-carboxamide = 5-formamido-1-(5-phospho-D-ribosyl)imidazole-4-carboxamide + (6S)-5,6,7,8-tetrahydrofolate [RHEA:22192]

Sub-pathway: N(1)-(5-phospho-D-ribosyl)glycinamide from 5-phospho-alpha-D-ribose 1-diphosphate
Step 1 of 2: amidophosphoribosyltransferase (EC 2.4.2.14). Genes: purF (B6S08_06150, A0A233RI62)
  5-phospho-beta-D-ribosylamine + L-glutamate + diphosphate = 5-phospho-alpha-D-ribose 1-diphosphate + L-glutamine + H2O [RHEA:14905]
Step 2 of 2: phosphoribosylamine--glycine ligase (EC 6.3.4.13). Genes: purD (B6S08_07865, A0A233RJ29)
  5-phospho-beta-D-ribosylamine + glycine + ATP = N(1)-(5-phospho-beta-D-ribosyl)glycinamide + ADP + phosphate + H(+) [RHEA:17453]

Sub-pathway: N(2)-formyl-N(1)-(5-phospho-D-ribosyl)glycinamide from N(1)-(5-phospho-D-ribosyl)glycinamide (10-formyl THF route)
Step 1 of 1: phosphoribosylglycinamide formyltransferase 1 (EC 2.1.2.2). Genes: purN (B6S08_09835, A0A233RED4)
  N(1)-(5-phospho-beta-D-ribosyl)glycinamide + (6R)-10-formyltetrahydrofolate = N(2)-formyl-N(1)-(5-phospho-beta-D-ribosyl)glycinamide + (6S)-5,6,7,8-tetrahydrofolate + H(+) [RHEA:15053]

Sub-pathway: N(2)-formyl-N(1)-(5-phospho-D-ribosyl)glycinamide from N(1)-(5-phospho-D-ribosyl)glycinamide (formate route)
Step 1 of 1: phosphoribosylglycinamide formyltransferase 2 (EC 6.3.1.21). Genes: purT (B6S08_07815, A0A233RJ16)
  N(1)-(5-phospho-beta-D-ribosyl)glycinamide + formate + ATP = N(2)-formyl-N(1)-(5-phospho-beta-D-ribosyl)glycinamide + ADP + phosphate + H(+) [RHEA:24829]

Sub-pathway: 5-amino-1-(5-phospho-D-ribosyl)imidazole from N(2)-formyl-N(1)-(5-phospho-D-ribosyl)glycinamide
Step 1 of 2: phosphoribosylformylglycinamidine synthase (EC 6.3.5.3). Genes: purL (B6S08_10120, A0A233REI3)
  N(2)-formyl-N(1)-(5-phospho-beta-D-ribosyl)glycinamide + L-glutamine + ATP + H2O = 2-formamido-N(1)-(5-O-phospho-beta-D-ribosyl)acetamidine + L-glutamate + ADP + phosphate + H(+) [RHEA:17129]
Step 2 of 2: phosphoribosylformylglycinamidine cyclo-ligase (EC 6.3.3.1). Genes: purM (B6S08_09840, A0A233RED5)
  2-formamido-N(1)-(5-O-phospho-beta-D-ribosyl)acetamidine + ATP = 5-amino-1-(5-phospho-beta-D-ribosyl)imidazole + ADP + phosphate + H(+) [RHEA:23032]

Sub-pathway: 5-amino-1-(5-phospho-D-ribosyl)imidazole-4-carboxylate from 5-amino-1-(5-phospho-D-ribosyl)imidazole (N5-CAIR route)
Step 1 of 2: 5-(carboxyamino)imidazole ribonucleotide synthase (EC 6.3.4.18). Genes: purK (B6S08_00215, A0A233RF16)
  5-amino-1-(5-phospho-beta-D-ribosyl)imidazole + hydrogencarbonate + ATP = 5-carboxyamino-1-(5-phospho-D-ribosyl)imidazole + ADP + phosphate + 2 H(+) [RHEA:19317]
Step 2 of 2: 5-(carboxyamino)imidazole ribonucleotide mutase (EC 5.4.99.18). Genes: purE (B6S08_00210, A0A233RF37)
  5-carboxyamino-1-(5-phospho-D-ribosyl)imidazole + H(+) = 5-amino-1-(5-phospho-D-ribosyl)imidazole-4-carboxylate [RHEA:13193]

Sub-pathway: 5-amino-1-(5-phospho-D-ribosyl)imidazole-4-carboxamide from 5-amino-1-(5-phospho-D-ribosyl)imidazole-4-carboxylate
Step 1 of 2: phosphoribosylaminoimidazolesuccinocarboxamide synthase (EC 6.3.2.6). Genes: purC (B6S08_16125, A0A233RBA0)
  5-amino-1-(5-phospho-D-ribosyl)imidazole-4-carboxylate + L-aspartate + ATP = (2S)-2-[5-amino-1-(5-phospho-beta-D-ribosyl)imidazole-4-carboxamido]succinate + ADP + phosphate + 2 H(+) [RHEA:22628]
Step 2 of 2: adenylosuccinate lyase (EC 4.3.2.2). Genes: B6S08_10375 (A0A233REM2)
  N(6)-(1,2-dicarboxyethyl)-AMP = fumarate + AMP [RHEA:16853]
  (2S)-2-[5-amino-1-(5-phospho-beta-D-ribosyl)imidazole-4-carboxamido]succinate = 5-amino-1-(5-phospho-beta-D-ribosyl)imidazole-4-carboxamide + fumarate [RHEA:23920]

Sub-pathway: formate from 10-formyl-5,6,7,8-tetrahydrofolate
Step 1 of 1: formyltetrahydrofolate deformylase (EC 3.5.1.10). Genes: purU (B6S08_00105, A0A233RF32), purU (B6S08_01405, A0A233RFP9), purU (B6S08_01890, A0A233RFY7)
  (6R)-10-formyltetrahydrofolate + H2O = (6S)-5,6,7,8-tetrahydrofolate + formate + H(+) [RHEA:19833]
